MapMan bin: Carbohydrate metabolism > nucleotide sugar biosynthesis > UDP-N-acetylglucosamine biosynthesis > de novo biosynthesis > N-acetylglucosamine-phosphate mutase
Species: Brassica napus
Database: MapMan bin assignment (PLAZA 5.0)
Identifier: 3.13.9.1.3
Parent bin: Carbohydrate metabolism > nucleotide sugar biosynthesis > UDP-N-acetylglucosamine biosynthesis > de novo biosynthesis

Genes assigned to this bin (4):
- A03p08630
- A10p21440
- C03p10070
- C09p58920
